Organism: Rhabdornis inornatus. Proteins placed by automatic annotation (unreviewed entries).

Sub-pathway: (R)-mevalonate from acetyl-CoA
Step 2 of 3: hydroxymethylglutaryl-CoA synthase (EC 2.3.3.10). Genes: Hmgcs1 (RHAINO_R07415, A0A7K9KU81), Hmgcs2 (RHAINO_R03652, A0A7K9LRZ1)
  acetoacetyl-CoA + acetyl-CoA + H2O = (3S)-3-hydroxy-3-methylglutaryl-CoA + CoA + H(+) [RHEA:10188]
Step 3 of 3: hydroxymethylglutaryl-CoA reductase (NADPH) (EC 1.1.1.34). Genes: Hmgcr (RHAINO_R10533, A0A7K9KVT5)
  (R)-mevalonate + 2 NADP(+) + CoA = (3S)-3-hydroxy-3-methylglutaryl-CoA + 2 NADPH + 2 H(+) [RHEA:15989]

Pathway: (R)-mevalonate biosynthesis (metabolic intermediate biosynthesis) in Rhabdornis inornatus.
